EMBL GEMs Enterobacter kobei: Pentose and glucuronate interconversions
Organism: Enterobacter kobei
3 reactions and 2 genes.
The model file names no subsystems; reactions are grouped by the subsystem or pathway that their identifiers have in BiGG, VMH, KEGG or MetaCyc, so a group may be only a fragment of its pathway.

reaction | equation | compartment | EC | gene rule | PMID
Ribitol transport in via proton symporter | H+ [extracellular space] + Ribitol [extracellular space] → H+ [cytosol] + Ribitol [cytosol] | several | - | - | -
Ribitol dehydrogenase | NAD+ + Ribitol ⇌ H+ + NADH + D-Ribulose | cytosol | 1.1.1.56 | WP_088220501.1 | -
RBK Dr | ATP + D-Ribulose → ADP + H+ + D-Ribulose 5-phosphate | cytosol | 2.7.1.16, 2.7.1.47 | WP_088219433.1 | -